Organism: Parasynechococcus marenigrum WH 8102. Proteins placed by automatic annotation (unreviewed entries).

Sub-pathway: 1,4-dihydroxy-2-naphthoate from chorismate
Step 6 of 7: 1,4-dihydroxy-2-naphthoyl-CoA synthase (EC 4.1.3.36). Genes: menB (SYNW0998, Q7U7I4)
  2-succinylbenzoyl-CoA + H(+) = 1,4-dihydroxy-2-naphthoyl-CoA + H2O [RHEA:26562]

Pathway: 1,4-dihydroxy-2-naphthoate biosynthesis (quinol/quinone metabolism) in Parasynechococcus marenigrum WH 8102.
